Vitamin B6 metabolism in Enterobacter cloacae ERR2221156
Subsystem of AGORA2 Enterobacter cloacae ERR2221156, a genome-scale metabolic model of Enterobacter cloacae ERR2221156, version 2.01. It holds 13 reactions and 11 genes.

- D-Erythrose 4-phosphate + H2O + NAD+ ⇌ 4-Phospho-D-erythronate + 2 H+ + NADH in the cytosol. Erythrose 4-phosphate dehydrogenase (EC 1.2.1.72), encoded by (ERR2221156.contigs.RAST.CDS.4298 or ERR2221156.contigs.RAST.CDS.3719) or ERR2221156.contigs.RAST.CDS.4438. MetaNetX MNXR1822.
- 4-Phospho-D-erythronate + NAD+ ⇌ H+ + NADH + 2-Oxo-3-hydroxy-4-phosphobutanoate in the cytosol. Erythronate 4-phosphate (4per) dehydrogenase (EC 1.1.1.290), encoded by ERR2221156.contigs.RAST.CDS.2606. MetaNetX MNXR4160.
- L-glutamate + 2-Oxo-3-hydroxy-4-phosphobutanoate ⇌ 2-Oxoglutarate + O-Phospho-4-hydroxy-L-threonine in the cytosol. O-Phospho-4-hydroxy-L-threonine:2-oxoglutarate aminotransferase (EC 2.6.1.52), encoded by ERR2221156.contigs.RAST.CDS.2062. MetaNetX MNXR32039.
- H2O + O-Phospho-4-hydroxy-L-threonine → 4-Hydroxy-L-threonine + phosphate in the cytosol. 4-Hydroxy-L-threonine synthase (EC 4.2.3.1), encoded by ERR2221156.contigs.RAST.CDS.2214. MetaNetX MNXR239.
- NAD+ + O-Phospho-4-hydroxy-L-threonine ⇌ 2-Amino-3-oxo-4-phosphonooxybutyrate + H+ + NADH in the cytosol. NAD-dependent threonine 4-phosphate dehydrogenase (EC 1.1.1.262), encoded by ERR2221156.contigs.RAST.CDS.2249. MetaNetX MNXR85368.
- 3-Amino-2-oxopropyl phosphate + 1-deoxy-D-xylulose 5-phosphate → 2 H2O + H+ + Pyridoxine 5-phosphate + phosphate in the cytosol. pyridoxine 5-phosphate synthase (EC 2.6.99.2), encoded by ERR2221156.contigs.RAST.CDS.2861. MetaNetX MNXR8716.
- O2 + Pyridoxine 5-phosphate → Hydrogen peroxide + Pyridoxal 5-phosphate in the cytosol. Pyridoxine 5-Phosphate Oxidase (EC 1.4.3.5), encoded by ERR2221156.contigs.RAST.CDS.3869. MetaNetX MNXR4138.
- NAD+ + Pyridoxine 5-phosphate → H+ + NADH + Pyridoxal 5-phosphate in the cytosol. pyridoxine 5-phosphate oxidase (anaerboic (EC 1.4.3.5), no gene assigned.
- Glyceraldehyde 3-phosphate + L-glutamine + D-ribulose 5-phosphate(2-) → L-glutamate + 3 H2O + H+ + phosphate + Pyridoxal 5-phosphate in the cytosol. Pyridoxine biosynthesis glutamine amidotransferase (EC 2.4.2.-), no gene assigned. MetaNetX MNXR79873.
- ATP + Pyridoxamine → ADP + H+ + Pyridoxamine 5-phosphate in the cytosol. Pyridoxamine Kinase (EC 2.7.1.35), encoded by ERR2221156.contigs.RAST.CDS.3871 or ERR2221156.contigs.RAST.CDS.2661. Rhea 25107; KEGG R02493; MetaNetX MNXR103357.
- H2O + O2 + Pyridoxamine 5-phosphate → Hydrogen peroxide + Ammonium + Pyridoxal 5-phosphate in the cytosol. Pyridoxamine 5-Phosphate Oxidase (EC 1.4.3.5), encoded by ERR2221156.contigs.RAST.CDS.3869. MetaNetX MNXR84084.
- ATP + Pyridoxal → ADP + H+ + Pyridoxal 5-phosphate in the cytosol. Pyridoxal Kinase (EC 2.7.1.35), encoded by ERR2221156.contigs.RAST.CDS.3871 or ERR2221156.contigs.RAST.CDS.2661. Rhea 10227; KEGG R00174; MetaNetX MNXR103361.
- ATP + Pyridoxine → ADP + H+ + Pyridoxine 5-phosphate in the cytosol. Pyridoxine Kinase (EC 2.7.1.35), encoded by ERR2221156.contigs.RAST.CDS.2661 or ERR2221156.contigs.RAST.CDS.3871. Rhea 25111; KEGG R01909; MetaNetX MNXR103362.